Selaginella moellendorffii (Selmo1)
===================================

Carbohydrate-active enzymes of this genome, by CAZy family (JGI protein ids).
Taxonomy ID: 88036
Lineage: cellular organisms; Eukaryota; Viridiplantae; Streptophyta; Streptophytina; Embryophyta; Tracheophyta; Lycopodiopsida; Selaginellales; Selaginellaceae; Selaginelloideae; Selaginella
PMID: 21551031
Glycoside Hydrolases (GH) in 330 proteins; GlycosylTransferases (GT) in 425 proteins; Polysaccharide Lyases (PL) in 16 proteins; Carbohydrate Esterases (CE) in 33 proteins; Auxiliary Activitys (AA) in 28 proteins; Carbohydrate-Binding Modules (CBM) in 84 proteins

GH1 (25): 127964; 88863; 76384; 427078; 163822; 144295; 153534; 151109; 228612; 419452; 98083; 440226; 408050; 419446; 110274; 421426; 163827; 76748; 268319; 75234; 73365; 75468; 149851; 268527; 935
GH2 (2): 164536; 181800
GH3 (8): 419541; 424822; 74114; 103038; 423874; 157260; 80102; 112087
GH5 (9): 403117; 404183; 232427; 101148; 101525; 426582; 126827; 234867; 126777
GH9 (11): 85183; 266914; 110264; 93949; 415162; 144066; 117027; 77612; 234337; 75214; 266522
GH9+CBM49 (3): 234652; 99802; 109529
GH10 (2): 36878; 427070
GH13 (7): 127605; 33940; 79072; 97625; 165481; 404058; 96345
GH14 (3): 419538; 232533; 145994
GH16 (21): 422922; 75136; 413363; 140273; 119243; 403283; 75086; 416664; 56616; 97913; 267868; 233454; 98674; 232041; 118035; 98543; 426178; 110418; 115266; 413384; 14595
GH16+GH16 (1): 411404
GH17 (16): 163389; 102512; 230318; 233178; 403265; 409900; 105037; 84311; 121433; 82448; 76182; 34456; 66564; 156981; 440863; 34417
GH17+CBM43 (22): 442025; 89756; 437767; 413735; 79013; 79527; 75479; 402967; 236210; 32959; 94863; 85067; 233394; 231117; 76256; 86140; 267465; 171231; 96745; 73476; 438073; 437861
GH18 (12): 232123; 15257; 411181; 15493; 236715; 232630; 110031; 410071; 231185; 410072; 55473; 92194
GH18+GH18 (1): 409562
GH19 (23): 4304; 4314; 138217; 138199; 4332; 138198; 4298; 4297; 72717; 90622; 426710; 4313; 138203; 4306; 4312; 14768; 145836; 7582; 426722; 227948; 127021; 138230; 36340
GH20 (9): 422139; 422155; 445016; 429308; 441789; 429325; 117332; 422160; 422260
GH22 (1): 441927
GH25 (2): 98236; 98567
GH27 (13): 78029; 163627; 423300; 78329; 76752; 85032; 42160; 86208; 78263; 51736; 405482; 444098; 83268
GH28 (17): 12909; 78556; 102892; 85947; 113633; 54363; 405348; 33152; 111266; 74934; 105243; 78038; 33909; 89085; 124011; 437695; 99190
GH29 (19): 441539; 103164; 415483; 236749; 415432; 103375; 415436; 431528; 431833; 412226; 103154; 415429; 431838; 236951; 442783; 412246; 158775; 112167; 431829
GH30 (1): 98368
GH31 (4): 79855; 142083; 92339; 82321
GH32 (6): 269386; 98949; 127793; 407283; 441511; 31903
GH33 (1): 84263
GH35 (4): 413650; 404798; 269483; 61485
GH36 (1): 140678
GH37 (4): 109304; 90006; 156751; 177119
GH38 (5): 104910; 178241; 154366; 266756; 410022
GH43 (2): 44066; 110234
GH47 (6): 228194; 168485; 101351; 92622; 229806; 85111
GH51 (2): 269745; 267967
GH63 (2): 165919; 437793
GH71 (1): 73523
GH77 (2): 109836; 444105
GH79 (3): 105931; 133100; 32458
GH81 (2): 97501; 100942
GH85 (1): 61572
GH89 (1): 102402
GH95 (1): 171005
GH100 (5): 89558; 111393; 443960; 267827; 151264
GH103 (1): 410831
GH116 (2): 92385; 166634
GH123 (1): 74245
GH135 (5): 403643; 403642; 411701; 431316; 403644
GH146 (3): 30650; 89765; 429245
GH152 (18): 118611; 422821; 123421; 35487; 118249; 236128; 402999; 422825; 404034; 81648; 419455; 26188; 426298; 271835; 230073; 410984; 404385; 105934
GH188 (1): 118638
GHnc (3): 2490; 113854; 85240
GT1 (165): 177347; 12792; 430560; 429729; 417526; 179380; 404252; 439509; 143651; 407312; 407356; 111188; 84680; 160724; 131108; 91632; 153665; 111448; 416242; 115208; 157053; 406232; 18145; 74515; 27243; 428029; 125956; 448116; 63938; 173967; 78847; 233488; 95950; 427031; 37475; 95596; 112093; 440468; 104303; 68664; 127476; 49485; 15325; 127198; 111307; 437977; 83942; 16539; 144884; 43841; 268403; 111272; 111477; 414481; 2049; 47756; 419482; 28119; 111946; 110114; 419609; 271459; 126247; 441500; 441702; 168007; 12509; 10077; 162354; 152941; 419579; 412745; 35644; 27278; 73316; 127526; 95765; 106338; 95957; 430829; 110513; 84695; 22778; 116931; 15484; 111464; 419580; 84423; 127326; 15491; 128032; 232928; 445660; 16527; 95435; 111739; 430825; 134899; 127915; 426276; 105043; 96026; 23005; 16568; 133460; 64000; 235293; 144881; 95612; 95464; 134299; 445219; 419489; 84387; 447950; 167957; 412105; 111636; 447949; 19317; 111888; 26771; 16635; 427027; 430558; 12427; 22903; 84016; 128107; 412109; 183183; 419491; 231223; 97269; 154272; 95938; 165329; 95398; 233672; 115886; 421853; 178031; 430671; 113943; 84049; 427660; 410681; 15329; 411023; 85053
GT1 (165): 177943; 84376; 14153; 45851; 84971; 15423; 54652; 231443; 12822; 186767; 27279; 102508; 440629; 12643; 133674
GT1+GT1 (1): 430669
GT2 (19): 73379; 83878; 73698; 432432; 231191; 414988; 230176; 85326; 101926; 141535; 163575; 98270; 140200; 412258; 431149; 442658; 448970; 75715; 230382
GT2+GT2 (2): 448592; 432624
GT4 (16): 80274; 419653; 148419; 130585; 268237; 110377; 79637; 170091; 406541; 91988; 415394; 103260; 20205; 419620; 426176; 98243
GT5 (6): 80176; 81578; 149847; 92017; 155312; 77446
GT8 (15): 268781; 131094; 83323; 146475; 1168; 230273; 440751; 111745; 437525; 141437; 73856; 62883; 112084; 234804; 163679
GT10 (3): 164166; 96619; 412631
GT13 (1): 268301
GT14 (2): 83932; 74856
GT16 (1): 80130
GT17 (3): 109556; 403018; 409063
GT19 (1): 405438
GT20 (5): 80360; 117822; 171410; 184811; 184345
GT21 (1): 74622
GT22 (4): 442454; 91475; 414099; 105923
GT24 (1): 186368
GT28 (3): 123054; 121052; 271007
GT29 (11): 83117; 82676; 2589; 76075; 76584; 403717; 403713; 79823; 406168; 13345; 76567
GT30 (1): 76719
GT31 (20): 81097; 63103; 427432; 65231; 151769; 53177; 53316; 183099; 56301; 174046; 146394; 233250; 232457; 22075; 267164; 66328; 76443; 230337; 83081; 97574
GT32 (2): 443682; 111657
GT33 (1): 82712
GT34 (9): 411111; 414690; 112143; 131183; 64648; 406076; 112156; 97077; 88477
GT35 (3): 148158; 164611; 184206
GT37 (10): 97987; 102871; 416793; 412985; 444560; 427741; 91761; 441628; 430640; 420100
GT41 (2): 143846; 159012
GT43 (3): 78265; 12082; 416278
GT47 (31): 136816; 418827; 92752; 98362; 442723; 126225; 445668; 172637; 23945; 104774; 118133; 5415; 126799; 105852; 431709; 229884; 63817; 79836; 85747; 107675; 64314; 99588; 230410; 402448; 12319; 126870; 106537; 101237; 147086; 85769; 442111
GT48 (9): 429757; 449402; 431892; 427055; 163802; 133452; 439692; 177798; 267830
GT50 (1): 90874
GT51 (1): 85583
GT57 (2): 45405; 114109
GT58 (1): 96090
GT59 (1): 96516
GT61 (5): 86384; 85736; 426574; 168165; 11902
GT64 (5): 403218; 139351; 133103; 81258; 420395
GT66 (2): 110405; 118919
GT75 (5): 96340; 76446; 437552; 140071; 152766
GT76 (1): 268247
GT77 (7): 431230; 68711; 428536; 103279; 87970; 127789; 76356
GT78 (1): 418406
GT92 (1): 406883
GT95 (3): 150302; 235499; 231983
GT96+GT96 (1): 170725
GT106 (22): 442298; 133504; 85972; 443282; 402444; 173189; 171255; 413560; 76196; 63007; 441812; 403269; 148957; 231450; 442023; 110454; 75338; 90475; 111978; 231467; 126689; 31525
GT116 (7): 62660; 75600; 75446; 416871; 141636; 33344; 420228
GTnc (6): 403078; 89551; 444031; 77579; 174648; 102746
PL1 (12): 421677; 419697; 115361; 439243; 412910; 81909; 88799; 13694; 407495; 93746; 92002; 13606
PL4 (4): 413794; 425248; 130257; 413798
CE4 (1): 96774
CE8 (24): 101090; 431592; 34942; 402675; 103305; 65663; 76693; 81583; 154356; 49812; 101118; 114014; 232546; 89509; 83744; 266995; 165098; 104861; 73566; 76314; 420760; 76951; 164202; 77752
CE11 (1): 117127
CE13 (7): 118628; 78058; 83208; 110335; 82014; 447382; 271371
AA1 (12): 404075; 78404; 95740; 165365; 78002; 105894; 438115; 230356; 128270; 80214; 404333; 231207
AA2 (7): 139337; 74674; 270176; 85469; 119039; 156990; 169019
AA5 (6): 231119; 89852; 441651; 413959; 77682; 432583
AA6 (2): 229897; 232063
AAnc (1): 104957
CBM18 (7): 99732; 403798; 437354; 425957; 446133; 419028; 139127
CBM18+CBM18 (2): 99416; 125663
CBM18+CBM18+CBM18+CBM18 (1): 35272
CBM18+GH18 (1): 126203
CBM18+GH19 (2): 443112; 446851
CBM20 (4): 99378; 440606; 438530; 415024
CBM20+GH77 (2): 427302; 268243
CBM43 (13): 38965; 28916; 115863; 29014; 38968; 69709; 413731; 69045; 59691; 19025; 38969; 59752; 49660
CBM45+CBM45 (1): 266998
CBM48 (4): 8796; 89622; 138678; 34445
CBM48+GH13 (6): 165275; 75877; 414611; 437417; 437348; 106218
CBM50 (7): 448329; 443644; 65369; 21370; 438219; 438100; 31503
CBM50+CBM50 (2): 426628; 11327
CBM50+CBM50+GH22 (1): 438181
CBM53+CBM53+CBM53+GT5 (1): 154776
CBM92+GH5 (1): 24801
CBM95+GT92 (1): 77156
CBMnc (1): 133089
CBMnc+CBMnc+CBMnc+GH10 (1): 111304
CBMnc+GH10 (1): 420481